Crnn
Organism: Rattus norvegicus (translated from human by orthology)
Evidence: text mining, prediction, high-throughput screens or automatic expansion of pathway diagrams; not curated as such by hand
Identifier: D3ZSW4

Text-mined or predicted regulation:
Transcription factors without a cited paper, each regulates transcription of Crnn: A0A8I5ZMQ8, A6HC66, Egr1, Foxa1, Gata2, Gata3 [PAZAR, DoRothEA confidence D]